Glutathione metabolism in Novilysobacter ciconiae

Class: Sulfur metabolism. Proteins placed by automatic annotation (unreviewed entries).

Member: glutathione gamma-glutamate hydrolase (EC 3.4.19.13); gamma-glutamyltransferase (EC 2.3.2.2). Genes: ggt (INQ41_11645, A0A7S6UFC4), ggt (INQ41_04970, A0A7S6ZSZ5)
  glutathione + H2O = L-cysteinylglycine + L-glutamate [RHEA:28807]
  an N-terminal (5-L-glutamyl)-[peptide] + an alpha-amino acid = 5-L-glutamyl amino acid + an N-terminal L-alpha-aminoacyl-[peptide] [RHEA:23904]
  an S-substituted glutathione + H2O = an S-substituted L-cysteinylglycine + L-glutamate [RHEA:59468]
